Pyridoxal phosphate biosynthesis in Oceanotoga DSM 15011

Genome GCF_025837015.1 (Thermotogota); 5 of 8 orthologous groups present.

- PdxB, 4-phosphoerythronate dehydrogenase (COG1052; EC 1.1.1.290): OF820_RS01145 (WP_264150079.1, 319 aa), OF820_RS04665 (WP_264150495.1, 333 aa)
  4-phospho-D-erythronate + NAD(+) = (R)-3-hydroxy-2-oxo-4-phosphooxybutanoate + NADH + H(+)
- dxs, Deoxyxylulose-5-phosphate synthase (COG1154; EC 2.2.1.7): OF820_RS03080 (WP_240597513.1, 612 aa)
  D-glyceraldehyde 3-phosphate + pyruvate + H(+) = 1-deoxy-D-xylulose 5-phosphate + CO2
- pdxK, Pyridoxal/pyridoxine/pyridoxamine kinase (COG2240; EC 2.7.1.35): OF820_RS10760 (WP_264149687.1, 289 aa)
  pyridoxal + ATP = pyridoxal 5'-phosphate + ADP + H(+)
- SNZ1, Pyridoxal 5'-phosphate synthase subunit PdxS (COG0214; EC 4.3.3.6): OF820_RS10240 (WP_264149614.1, 295 aa)
  aldehydo-D-ribose 5-phosphate + D-glyceraldehyde 3-phosphate + L-glutamine = pyridoxal 5'-phosphate + L-glutamate + phosphate + 3 H2O + H(+)
- SNZ2, Pyridoxal 5'-phosphate synthase subunit PdxT (glutamine amidotransferase) (COG0311; EC 4.3.3.6): OF820_RS10235 (WP_240597486.1, 194 aa)
  aldehydo-D-ribose 5-phosphate + D-glyceraldehyde 3-phosphate + L-glutamine = pyridoxal 5'-phosphate + L-glutamate + phosphate + 3 H2O + H(+)
Not found in this genome: pdxA (COG1995), pdxJ (COG0854), pdxH (COG0259)
